Pathway: Biosynthesis of various plant secondary metabolites - Streptomyces ambofaciens
KEGG pathway samb00999
Organism: Streptomyces ambofaciens (Prokaryotes > Bacteria > Actinomycetota > Streptomyces)
Genes are placed on KEGG's reference pathway by orthology. The organism may not use every step.
Class: Metabolism > Biosynthesis of other secondary metabolites

## Reactions
L-Methionine => S-Adenosyl-L-methionine. Orthophosphate + Diphosphate + S-Adenosyl-L-methionine <=> ATP + L-Methionine + H2O (R00177, EC 2.5.1.6). Catalysed by S-adenosylmethionine synthetase: SAM23877_4042, metK (SAM23877_1528).
cis-beta-D-Glucosyl-2-hydroxycinnamate => cis-2-Hydroxycinnamate. cis-beta-D-Glucosyl-2-hydroxycinnamate + H2O <=> cis-2-Hydroxycinnamate + D-Glucose (R04998, EC 3.2.1.21). Catalysed by beta-glucosidase: SAM23877_1082, SAM23877_7243, SAM23877_5406, SAM23877_7065; beta-glucosidase: bglA (SAM23877_1150), bglB (SAM23877_2582), SAM23877_2835, SAM23877_0657, bglA (SAM23877_7249), SAM23877_7068.
